Nucleocytoplasmic transport - Fulmarus glacialis (Northern fulmar)
KEGG pathway fga03013
Organism: Fulmarus glacialis (Northern fulmar) (Eukaryotes > Animals > Birds > other Neoaves)
The steps and any description are KEGG's general ones. This genome's genes are matched to them by orthology.
Class: Genetic Information Processing > Translation

The exchange of molecules between the nucleus and cytoplasm is mediated through nuclear pore complexes (NPCs) embedded in the nuclear envelope. The NPC is composed of highly conserved, distinct structural modules: the inner pore ring, the cytoplasmic and nuclear rings as well as the cytoplasmic filaments and the nuclear basket. Nuclear transport receptors (e.g. importins and exportins) mediate translocation of cargos through the NPC. Cargo proteins harbouring a nuclear export signal (NES) bind to exportins and Ran-GTP to form an export complex in the nucleoplasm. Nuclear export of bulk mRNA is provided by the non-karyopherin transport proteins TAP-p15 in a Ran-GTP-independent manner. Several EJC factors are known to function in mRNA export.

## Genes
* AAAS (104077197): aladin [K14320]
* NUP42 (104069201): nucleoporin-like protein 2 [K14321]
* 104078709: LOW QUALITY PROTEIN: ATP-dependent RNA helicase DDX19B-like [K18655; EC 5.6.2.7]
* RAE1 (104082734): mRNA export factor [K14298]
* NUP98 (104072801): nuclear pore complex protein Nup98-Nup96 [K14297]
* NUP214 (104083216): nuclear pore complex protein Nup214 [K14317]
* NUP88 (104069878): nuclear pore complex protein Nup88 [K14318]
* RANBP2 (104079310): E3 SUMO-protein ligase RanBP2 [K12172; EC 2.3.2.-]
* RANGAP1 (104081236): LOW QUALITY PROTEIN: ran GTPase-activating protein 1 [K14319]
* UBE2I (104071034): SUMO-conjugating enzyme UBC9 [K10577]
* SUMO1 (104071492): small ubiquitin-related modifier 1 [K12160]
* SUMO2 (104084257): small ubiquitin-related modifier 2 [K12160]
* NUP160 (104075179): nuclear pore complex protein Nup160 [K14303]
* NUP85 (104078353): nuclear pore complex protein Nup85 [K14304]
* SEC13 (104071135): protein SEC13 homolog [K14004]
* NUP107 (104078971): nuclear pore complex protein Nup107 [K14301]
* NUP133 (104077839): nuclear pore complex protein Nup133 [K14300]
* SEH1L (104081408): nucleoporin SEH1 [K14299]
* NUP43 (104082571): nucleoporin Nup43 [K14305]
* NUP37 (104077343): nucleoporin Nup37 [K14302]
* NUP58 (104073669): LOW QUALITY PROTEIN: nucleoporin p58/p45 [K14307]
* NUP54 (104070804): LOW QUALITY PROTEIN: nucleoporin p54 [K14308]
* NUP205 (104072563): nuclear pore complex protein Nup205 [K14310]
* NUP188 (104081967): nucleoporin NUP188 homolog [K14311]
* NUP155 (104075731): LOW QUALITY PROTEIN: nuclear pore complex protein Nup155 [K14312]
* 104075031: LOW QUALITY PROTEIN: nuclear pore complex protein Nup93-like [K14309]
* NUP35 (104070502): nucleoporin NUP53 [K14313]
* NDC1 (104077038): nucleoporin NDC1 [K14315]
* NUP210 (104080752): nuclear pore membrane glycoprotein 210 [K14314]
* TMEM33 (104072765): transmembrane protein 33 [K20724]
* TPR (104073743): nucleoprotein TPR [K09291]
* NUP50 (104070902): nuclear pore complex protein Nup50 [K14295]
* 104080236: LOW QUALITY PROTEIN: nuclear pore complex protein Nup153-like [K14296]
* SENP2 (104075816): sentrin-specific protease 2 [K03345; EC 3.4.22.68]
* KPNA2 (104070474): importin subunit alpha-1 [K15043]
* 104074680: importin subunit alpha-5-like [K15043]
* KPNA4 (104070132): importin subunit alpha-3 [K23583]
* KPNA3 (104070550): importin subunit alpha-4 [K23583]
* KPNA5 (104079095): importin subunit alpha-6 isoform X1 [K15042]
* KPNA6 (104081095): importin subunit alpha-7 [K15042]
* KPNB1 (104078622): importin subunit beta-1 isoform X1 [K14293]
* TNPO1 (104070211): transportin-1 [K18752]
* TNPO3 (104079296): LOW QUALITY PROTEIN: transportin-3 [K15436]
* IPO5 (104083461): importin-5 [K20222]
* IPO7 (104072514): LOW QUALITY PROTEIN: importin-7 [K20223]
* IPO8 (104074917): importin-8 [K18755]
* IPO9 (104082058): importin-9 [K20224]
* IPO13 (104072632): importin-13 [K25202]
* SNUPN (104075494): snurportin-1 [K13151]
* XPO1 (104069183): exportin-1 [K14290]
* CSE1L (104069794): exportin-2 isoform X1 [K18423]
* XPOT (104070123): exportin-T [K14288]
* XPO4 (104069402): exportin-4 [K25203]
* XPO5 (104082399): exportin-5 [K14289]
* XPO6 (104079566): exportin-6 [K25204]
* 104078376: LOW QUALITY PROTEIN: exportin-7-like [K18460]
* RANBP17 (104078374): ran-binding protein 17 [K24115]
* RAN (104071647): GTP-binding nuclear protein Ran [K07936]
* 104071138: elongation factor 1-alpha 2 [K03231]
* EEF1A1 (104078591): elongation factor 1-alpha 1 [K03231]
* PHAX (104069715): phosphorylated adapter RNA export protein [K14291]
* NCBP1 (104078021): nuclear cap-binding protein subunit 1 [K12882]
* NCBP2 (104071946): nuclear cap-binding protein subunit 2 [K12883]
* NMD3 (104069245): 60S ribosomal export protein NMD3 [K07562]
* RBM8A (104075069): RNA-binding protein 8A [K12876]
* 104071549: protein mago nashi homolog [K12877]
* CASC3 (104080568): protein CASC3 [K14323]
* EIF4A3 (104070890): eukaryotic initiation factor 4A-III [K13025; EC 5.6.2.7]
* SAP18 (104082172): histone deacetylase complex subunit SAP18 [K14324]
* RNPS1 (104071316): RNA-binding protein with serine-rich domain 1 [K14325]
* PNN (104076199): pinin [K13114]
* UPF1 (104083066): regulator of nonsense transcripts 1 [K14326; EC 5.6.2.5, 5.6.2.3]
* UPF2 (104072086): regulator of nonsense transcripts 2 [K14327]
* UPF3B (104078065): regulator of nonsense transcripts 3B [K14328]
* 104084025: NTF2-related export protein 2 [K14285]
* SRRM1 (104077156): serine/arginine repetitive matrix protein 1 [K13171]
* THOC1 (104069555): THO complex subunit 1 [K12878]
* THOC2 (104078704): THO complex subunit 2 [K12879]
* THOC5 (104084390): THO complex subunit 5 homolog [K13174]
* THOC7 (104070915): THO complex subunit 7 homolog isoform X1 [K13176]
* THOC3 (104082604): THO complex subunit 3 [K12880]
